# Sphingolipid metabolism - Thermotoga maritima MSB8
KEGG pathway tmm00600
Organism: Thermotoga maritima MSB8 (Prokaryotes > Bacteria > Thermotogota > Thermotoga)
The steps and any description are KEGG's general ones. This genome's genes are matched to them by orthology.
Class: Metabolism > Lipid metabolism

Reactions:
* Digalactosylceramide => Galactosylceramide. Digalactosylceramide + H2O <=> Galactosylceramide + D-Galactose (R04019, EC 3.2.1.22). Catalysed by alpha-galactosidase: Tmari_1199.
* Lactosylceramide => Glucosylceramide. Lactosylceramide + H2O <=> Glucosylceramide + D-Galactose (R03355, EC 3.2.1.23). Catalysed by beta-galactosidase: Tmari_1200.
* alpha-D-Galactosyl-(1->4)-beta-D-galactosyl-(1->4)-beta-D-glucosyl-(1<->1)-ceramide => Lactosylceramide. alpha-D-Galactosyl-(1->4)-beta-D-galactosyl-(1->4)-beta-D-glucosyl-(1<->1)-ceramide + H2O <=> D-Galactose + Lactosylceramide (R03618, EC 3.2.1.22). Catalysed by alpha-galactosidase: Tmari_1199.
